LPS lipid A biosynthesis in Senegalimassilia anaerobia

Class: Bacterial outer membrane biogenesis. Proteins placed by automatic annotation (unreviewed entries).

Member: glucosamine-1-phosphate N-acetyltransferase (EC 2.3.1.157); UDP-N-acetylglucosamine diphosphorylase (EC 2.7.7.23). Genes: glmU (C1880_01110, A0A369LEC8)
  alpha-D-glucosamine 1-phosphate + acetyl-CoA = N-acetyl-alpha-D-glucosamine 1-phosphate + CoA + H(+) [RHEA:13725]
  N-acetyl-alpha-D-glucosamine 1-phosphate + UTP + H(+) = UDP-N-acetyl-alpha-D-glucosamine + diphosphate [RHEA:13509]
